Dimethylallyl diphosphate biosynthesis in Pelagovum pacificum

Class: Isoprenoid biosynthesis. Proteins placed by automatic annotation (unreviewed entries).

Sub-pathway: dimethylallyl diphosphate from (2E)-4-hydroxy-3-methylbutenyl diphosphate
Step 1 of 1: 4-hydroxy-3-methylbut-2-enyl diphosphate reductase (EC 1.17.7.4). Genes: ispH (FHY64_10100, A0A5C5GFS4)
  isopentenyl diphosphate + 2 oxidized [2Fe-2S]-[ferredoxin] + H2O = (2E)-4-hydroxy-3-methylbut-2-enyl diphosphate + 2 reduced [2Fe-2S]-[ferredoxin] + 2 H(+) [RHEA:24488]
  dimethylallyl diphosphate + 2 oxidized [2Fe-2S]-[ferredoxin] + H2O = (2E)-4-hydroxy-3-methylbut-2-enyl diphosphate + 2 reduced [2Fe-2S]-[ferredoxin] + 2 H(+) [RHEA:24825]
